Organism: Caenimonas sedimenti. Proteins placed by automatic annotation (unreviewed entries).

Sub-pathway: sulfite from sulfate
Step 1 of 3: sulfate adenylyltransferase (EC 2.7.7.4); adenylyl-sulfate kinase (EC 2.7.1.25). Genes: cysN (FN976_07205, A0A562ZV53)
  sulfate + ATP + H(+) = adenosine 5'-phosphosulfate + diphosphate [RHEA:18133]
  adenosine 5'-phosphosulfate + ATP = 3'-phosphoadenylyl sulfate + ADP + H(+) [RHEA:24152]

Pathway: hydrogen sulfide biosynthesis (sulfur metabolism) in Caenimonas sedimenti.
